Thiamine diphosphate biosynthesis in Companilactobacillus versmoldensis DSM 14857 = KCTC 3814

Class: Cofactor biosynthesis. Proteins placed by automatic annotation (unreviewed entries).

Sub-pathway: 4-methyl-5-(2-phosphoethyl)-thiazole from 5-(2-hydroxyethyl)-4-methylthiazole
Step 1 of 1: hydroxyethylthiazole kinase (EC 2.7.1.50). Genes: FC27_GL000312 (A0A0R1SK36), thiM (FC27_GL000618, A0A0R1SMX8)
  5-(2-hydroxyethyl)-4-methylthiazole + ATP = 4-methyl-5-(2-phosphooxyethyl)-thiazole + ADP + H(+) [RHEA:24212]

Sub-pathway: thiamine phosphate from 4-amino-2-methyl-5-diphosphomethylpyrimidine and 4-methyl-5-(2-phosphoethyl)-thiazole
Step 1 of 1: thiamine phosphate synthase (EC 2.5.1.3). Genes: thiE (FC27_GL000313, A0A0R1SLB8)
  2-[(2R,5Z)-2-carboxy-4-methylthiazol-5(2H)-ylidene]ethyl phosphate + 4-amino-2-methyl-5-(diphosphooxymethyl)pyrimidine + 2 H(+) = thiamine phosphate + CO2 + diphosphate [RHEA:47844]
  4-methyl-5-(2-phosphooxyethyl)-thiazole + 4-amino-2-methyl-5-(diphosphooxymethyl)pyrimidine + H(+) = thiamine phosphate + diphosphate [RHEA:22328]
  2-(2-carboxy-4-methylthiazol-5-yl)ethyl phosphate + 4-amino-2-methyl-5-(diphosphooxymethyl)pyrimidine + 2 H(+) = thiamine phosphate + CO2 + diphosphate [RHEA:47848]
Step 1 of 1: thiamine phosphate synthase (EC 2.5.1.3). Genes: thiE (FC27_GL000616, A0A0R1SCK0)
  2-(2-carboxy-4-methylthiazol-5-yl)ethyl phosphate + 4-amino-2-methyl-5-(diphosphooxymethyl)pyrimidine + 2 H(+) = thiamine phosphate + CO2 + diphosphate [RHEA:47848]
  4-methyl-5-(2-phosphooxyethyl)-thiazole + 4-amino-2-methyl-5-(diphosphooxymethyl)pyrimidine + H(+) = thiamine phosphate + diphosphate [RHEA:22328]
  2-[(2R,5Z)-2-carboxy-4-methylthiazol-5(2H)-ylidene]ethyl phosphate + 4-amino-2-methyl-5-(diphosphooxymethyl)pyrimidine + 2 H(+) = thiamine phosphate + CO2 + diphosphate [RHEA:47844]

Not placed at a step:
Member: tRNA uracil 4-sulfurtransferase (EC 2.8.1.4). Genes: thiI (FC27_GL001472, A0A0R1SFT3)
  [ThiI sulfur-carrier protein]-S-sulfanyl-L-cysteine + a uridine in tRNA + 2 reduced [2Fe-2S]-[ferredoxin] + ATP + H(+) = [ThiI sulfur-carrier protein]-L-cysteine + a 4-thiouridine in tRNA + 2 oxidized [2Fe-2S]-[ferredoxin] + AMP + diphosphate [RHEA:24176]
  [ThiS sulfur-carrier protein]-C-terminal Gly-Gly-AMP + S-sulfanyl-L-cysteinyl-[cysteine desulfurase] + AH2 = [ThiS sulfur-carrier protein]-C-terminal-Gly-aminoethanethioate + L-cysteinyl-[cysteine desulfurase] + A + AMP + 2 H(+) [RHEA:43340]
Member: aminopyrimidine aminohydrolase (EC 3.5.99.2). Genes: FC27_GL001883 (A0A0R1SEB0)
  4-amino-5-aminomethyl-2-methylpyrimidine + H2O = 4-amino-5-hydroxymethyl-2-methylpyrimidine + NH4(+) [RHEA:31799]
  thiamine + H2O = 5-(2-hydroxyethyl)-4-methylthiazole + 4-amino-5-hydroxymethyl-2-methylpyrimidine + H(+) [RHEA:17509]
